Mycobactin biosynthesis in Mycobacterium tuberculosis H37Rv

Class: Siderophore biosynthesis. Proteins placed by automatic annotation (unreviewed entries).

Other members. Genes: mbtE (Rv2380c, I6Y0L1), mbtF (Rv2379c, O05819)
